Organism: Lasallia pustulata. Proteins placed by automatic annotation (unreviewed entries).

Member: D-arabinono-1,4-lactone oxidase (EC 1.1.3.37). Genes: A0A1W5D5G7
  D-arabinono-1,4-lactone + O2 = dehydro-D-arabinono-1,4-lactone + H2O2 + H(+) [RHEA:23756]

Pathway: L-ascorbate biosynthesis (cofactor biosynthesis) in Lasallia pustulata.
